S-adenosylmethioninamine biosynthesis in Halanaerobium salsuginis

Class: Amine and polyamine biosynthesis. Proteins placed by automatic annotation (unreviewed entries).

Sub-pathway: S-adenosylmethioninamine from S-adenosyl-L-methionine
Step 1 of 1: adenosylmethionine decarboxylase (EC 4.1.1.50). Genes: speH (SAMN02983006_01972, A0A1I4KCJ5)
  S-adenosyl-L-methionine + H(+) = S-adenosyl 3-(methylsulfanyl)propylamine + CO2 [RHEA:15981]
